Organism: Novipirellula artificiosorum. Proteins placed by automatic annotation (unreviewed entries).

Other members. Genes: nifB (Poly41_05580, A0A5C6E065), nifD_1 (Poly41_05600, A0A5C6E1B4)

Pathway: Fe-Mo cofactor biosynthesis (cofactor biosynthesis) in Novipirellula artificiosorum.
